Organism: Brassica oleracea
Source: MapMan bin assignment (PLAZA 5.0)

Genes assigned to this bin (1):
- BolC7t46099H

MapMan bin: Protein biosynthesis > ribosome biogenesis > small ribosomal subunit (SSU) > SSU processome > pre-40S ribosomal subunit nuclear assembly > assembly factor (Sof1)
Identifier: 17.1.3.2.1.7
Parent bin: Protein biosynthesis > ribosome biogenesis > small ribosomal subunit (SSU) > SSU processome > pre-40S ribosomal subunit nuclear assembly
